RNA processing > RNA modification > tRNA methylation > TRM7-TRM732/TRM734 tRNA cytidine/guanosine-methyltransferase complex > component TRM732
Miscanthus sinensis, MapMan bin assignment (PLAZA 5.0)

Identifier: 16.5.7.2.2
Parent bin: RNA processing > RNA modification > tRNA methylation > TRM7-TRM732/TRM734 tRNA cytidine/guanosine-methyltransferase complex

Genes assigned to this bin (2):
- Misin13G038300
- MisinT198900
